Organism: Desulfoglaeba alkanexedens ALDC. Proteins placed by automatic annotation (unreviewed entries).

Other members. Genes: FDQ92_12245 (A0A4P8L6W0)

Pathway: Fe-Mo cofactor biosynthesis (cofactor biosynthesis) in Desulfoglaeba alkanexedens ALDC.
